A KEGG organism pathway
Organism: Candidatus Nitrospira allomarina (Prokaryotes > Bacteria > Nitrospirota > Nitrospira)
Genes are placed on KEGG's reference pathway by orthology. The organism may not use every step.

Reactions
- Phosphatidylcholine => Choline phosphate + 1,2-Diacyl-sn-glycerol. Phosphatidylcholine + H2O <=> 1,2-Diacyl-sn-glycerol + Choline phosphate (R01312, EC 3.1.4.3). Catalysed by phospholipase C: PP769_15450.
- sn-Glycerol 3-phosphate <=> Glycerone phosphate. sn-Glycerol 3-phosphate + NAD+ <=> Glycerone phosphate + NADH + H+ (R00842, EC 1.1.1.94). Catalysed by glycerol-3-phosphate dehydrogenase (NAD(P)+): PP769_04580.
- 1-Acyl-sn-glycerol 3-phosphate => Phosphatidate. Phosphatidate + CoA <=> 1-Acyl-sn-glycerol 3-phosphate + Acyl-CoA (R02241, EC 2.3.1.51). Catalysed by 1-acyl-sn-glycerol-3-phosphate acyltransferase: PP769_06850.
- sn-Glycerol 3-phosphate <=> Glycerone phosphate. sn-Glycerol 3-phosphate + NADP+ <=> Glycerone phosphate + NADPH + H+ (R00844, EC 1.1.1.94). Catalysed by glycerol-3-phosphate dehydrogenase (NAD(P)+): PP769_04580.
- sn-Glycerol 3-phosphate <=> Glycerone phosphate. sn-Glycerol 3-phosphate + FAD <=> Glycerone phosphate + FADH2 (R00848, EC 1.1.5.3). Catalysed by glycerol-3-phosphate dehydrogenase: PP769_18525.
- sn-Glycerol 3-phosphate => 1-Acyl-sn-glycerol 3-phosphate. Acyl phosphate + sn-Glycerol 3-phosphate <=> 1-Acyl-sn-glycerol 3-phosphate + Orthophosphate (R12241, EC 2.3.1.275). Catalysed by acyl phosphate:glycerol-3-phosphate acyltransferase: plsY (PP769_14570).
- Phosphatidylethanolamine => Ethanolamine phosphate + 1,2-Diacyl-sn-glycerol. Phosphatidylethanolamine + H2O <=> 1,2-Diacyl-sn-glycerol + Ethanolamine phosphate (R02052, EC 3.1.4.3). Catalysed by phospholipase C: PP769_15450.
- Phosphatidylglycerol => 1,2-Diacyl-sn-glycerol + 1,2-Diacyl-sn-glycerol. Phosphatidylglycerol + H2O <=> 1,2-Diacyl-sn-glycerol + sn-Glycerol 3-phosphate (R02027, EC 3.1.4.3). Catalysed by phospholipase C: PP769_15450.

This pathway is Glycerophospholipid metabolism - Candidatus Nitrospira allomarina.
KEGG pathway nall00564
Class: Metabolism > Lipid metabolism

Modules complete in this genome
- Phosphatidylcholine (PC) biosynthesis, PE => PC (M00091)
- Phosphatidylethanolamine (PE) biosynthesis, PA => PS => PE (M00093)
